Organism: Butyricimonas faecihominis. Proteins placed by automatic annotation (unreviewed entries).

Member: beta-ketoacyl-[acyl-carrier-protein] synthase III (EC 2.3.1.180). Genes: fabH (GGR14_002011, A0A7W6HWC9)
  malonyl-[ACP] + acetyl-CoA + H(+) = 3-oxobutanoyl-[ACP] + CO2 + CoA [RHEA:12080]
Member: 3-oxoacyl-[acyl-carrier-protein] reductase (EC 1.1.1.100). Genes: GGR14_000374 (A0A7W6HTD8)
  a (3R)-hydroxyacyl-[ACP] + NADP(+) = a 3-oxoacyl-[ACP] + NADPH + H(+) [RHEA:17397]
Member: beta-ketoacyl-[acyl-carrier-protein] synthase I (EC 2.3.1.41); beta-ketoacyl-[acyl-carrier-protein] synthase II (EC 2.3.1.179). Genes: GGR14_002561 (A0A7W6HXZ9)
  a fatty acyl-[ACP] + malonyl-[ACP] + H(+) = a 3-oxoacyl-[ACP] + holo-[ACP] + CO2 [RHEA:22836]
  (9Z)-hexadecenoyl-[ACP] + malonyl-[ACP] + H(+) = 3-oxo-(11Z)-octadecenoyl-[ACP] + holo-[ACP] + CO2 [RHEA:55040]
Other members. Genes: acpP (GGR14_002560, A0A7W6HYK8)

Pathway: fatty acid biosynthesis (lipid metabolism) in Butyricimonas faecihominis.
